# Cell cycle organisation > cell cycle control > cyclin-dependent regulation

Organism: Setaria italica
Source: MapMan bin assignment (PLAZA 5.0)

Cell cycle organisation > cell cycle control > cyclin-dependent regulation > cyclin activities (43):
Seita.1G103800 Seita.1G255400 Seita.1G327700 Seita.2G142900 Seita.2G158200 Seita.2G194200 Seita.2G236100 Seita.2G263900 Seita.2G349600 Seita.2G393400 Seita.3G082900 Seita.3G194700 Seita.3G251400 Seita.3G318600 Seita.3G323100 Seita.3G357600 Seita.3G368100 Seita.3G370300 Seita.4G087700 Seita.4G088400 Seita.4G104200 Seita.4G276600 Seita.4G286400 Seita.5G005800 Seita.5G038200
Seita.5G174400 Seita.5G179200 Seita.5G352700 Seita.6G185800 Seita.7G191000 Seita.7G199300 Seita.7G215400 Seita.7G243800 Seita.7G247700 Seita.8G251100 Seita.9G100500 Seita.9G168100 Seita.9G171000 Seita.9G318800 Seita.9G475600 Seita.9G484600 Seita.9G499800 Seita.9G572400

Cell cycle organisation > cell cycle control > cyclin-dependent regulation > cyclin-dependent protein kinase complex (16):
- Seita.1G222400
- Seita.9G541200
- Seita.7G146600
- Seita.9G305100
- Seita.4G161200
- Seita.5G459300
- Seita.6G170600
- Seita.7G304300
- Seita.3G254700
- Seita.9G565400
- Seita.3G254400
- Seita.4G049800
- Seita.3G256400
- Seita.6G085900
- Seita.1G106800
- Seita.8G011000

Cell cycle organisation > cell cycle control > cyclin-dependent regulation > cyclin-dependent protein kinase inhibitor activities (19):
- Seita.1G067100
- Seita.1G097600
- Seita.1G156800
- Seita.1G329500
- Seita.2G231900
- Seita.2G261600
- Seita.2G404200
- Seita.3G081200
- Seita.4G080300
- Seita.4G189900
- Seita.5G378100
- Seita.6G201600
- Seita.6G215100
- Seita.8G192900
- Seita.9G031500
- Seita.9G225600
- Seita.9G336300
- Seita.9G390900
- Seita.9G547000

Identifier: 13.1.1
Parent bin: Cell cycle organisation > cell cycle control
Child terms with annotated genes: Cell cycle organisation > cell cycle control > cyclin-dependent regulation > cyclin activities (43); Cell cycle organisation > cell cycle control > cyclin-dependent regulation > cyclin-dependent protein kinase complex (16); Cell cycle organisation > cell cycle control > cyclin-dependent regulation > cyclin-dependent protein kinase inhibitor activities (19)
